L-valine biosynthesis in Phocaeicola coprophilus DSM 18228 = JCM 13818

Class: Amino-acid biosynthesis. Proteins placed by automatic annotation (unreviewed entries).

Sub-pathway: L-valine from pyruvate
Step 1 of 4: acetolactate synthase (EC 2.2.1.6). Genes: ilvN (BACCOPRO_01199, S0F5Z5), ilvB (BACCOPRO_01200, S0F659)
  2 pyruvate + H(+) = (2S)-2-acetolactate + CO2 [RHEA:25249]
Step 3 of 4: dihydroxy-acid dehydratase (EC 4.2.1.9). Genes: ilvD (BACCOPRO_01201, S0F6Q1)
  (2R,3R)-2,3-dihydroxy-3-methylpentanoate = (S)-3-methyl-2-oxopentanoate + H2O [RHEA:27694]
  (2R)-2,3-dihydroxy-3-methylbutanoate = 3-methyl-2-oxobutanoate + H2O [RHEA:24809]
Step 4 of 4: branched-chain-amino-acid transaminase (EC 2.6.1.42). Genes: ilvE (BACCOPRO_02364, S0F8U5)
  L-isoleucine + 2-oxoglutarate = (S)-3-methyl-2-oxopentanoate + L-glutamate [RHEA:24801]
  L-valine + 2-oxoglutarate = 3-methyl-2-oxobutanoate + L-glutamate [RHEA:24813]
  L-leucine + 2-oxoglutarate = 4-methyl-2-oxopentanoate + L-glutamate [RHEA:18321]

Not placed at a step:
Other members. Genes: ilvC (BACCOPRO_01197, S0FB18)
